Gut microbiome atlas model msp_0631: C5-Branched dibasic acid metabolism
Organism: unclassified Clostridiales 5 (metagenomic species pangenome msp_0631)
3 reactions.
The model file names no subsystems; reactions are grouped by the subsystem or pathway that their identifiers have in BiGG, VMH, KEGG or MetaCyc, so a group may be only a fragment of its pathway.

1. L-threo-3-Methylaspartate carboxy-aminomethylmutase (rxn00195), EC 5.4.99.1
   L-threo-3-Methylaspartate <-> L-Glutamate  (cytosol)

2. Itaconate:CoA ligase (ADP-forming) (rxn01731), EC 6.2.1.5
   ATP + CoA + Itaconate <-> ADP + Phosphate + Itaconyl-CoA  (cytosol)

3. L-threo-3-Methylaspartate ammonia-lyase (rxn02625), EC 4.3.1.2
   L-threo-3-Methylaspartate <-> NH3 + Mesaconate  (cytosol)